A KEGG organism pathway
Organism: Neisseria animalis (Prokaryotes > Bacteria > Betaproteobacteria > Neisseria)
Projected from a reference pathway through KEGG orthologs, so not all of it need apply to this organism.

[Reactions]
- UDP-N-acetyl-alpha-D-glucosamine => UDP-N-acetyl-3-(1-carboxyvinyl)-D-glucosamine. Phosphoenolpyruvate + UDP-N-acetyl-alpha-D-glucosamine <=> UDP-N-acetyl-3-(1-carboxyvinyl)-D-glucosamine + Orthophosphate (R00660, EC 2.5.1.7). Catalysed by UDP-N-acetylglucosamine 1-carboxyvinyltransferase: murA (D0T90_05125).
- UDP-N-acetyl-3-(1-carboxyvinyl)-D-glucosamine => UDP-N-acetylmuramate. UDP-N-acetylmuramate + NAD+ <=> UDP-N-acetyl-3-(1-carboxyvinyl)-D-glucosamine + NADH + H+ (R03191, EC 1.3.1.98). Catalysed by UDP-N-acetylmuramate dehydrogenase: D0T90_00525.
- UDP-N-acetylmuramate => UDP-N-acetylmuramoyl-L-alanine. ATP + UDP-N-acetylmuramate + L-Alanine <=> ADP + Orthophosphate + UDP-N-acetylmuramoyl-L-alanine (R03193, EC 6.3.2.8). Catalysed by UDP-N-acetylmuramate--alanine ligase: D0T90_03510.
- UDP-N-acetylmuramoyl-L-alanine => UDP-N-acetylmuramoyl-L-alanyl-D-glutamate. ATP + UDP-N-acetylmuramoyl-L-alanine + D-Glutamate <=> ADP + Orthophosphate + UDP-N-acetylmuramoyl-L-alanyl-D-glutamate (R02783, EC 6.3.2.9). Catalysed by UDP-N-acetylmuramoylalanine--D-glutamate ligase: D0T90_03655.
- UDP-N-acetylmuramoyl-L-alanyl-gamma-D-glutamyl-L-lysine + D-Alanyl-D-alanine => UDPMurNAc(oyl-L-Ala-D-gamma-Glu-L-Lys-D-Ala-D-Ala). ATP + UDP-N-acetylmuramoyl-L-alanyl-gamma-D-glutamyl-L-lysine + D-Alanyl-D-alanine <=> ADP + Orthophosphate + UDPMurNAc(oyl-L-Ala-D-gamma-Glu-L-Lys-D-Ala-D-Ala) (R04573, EC 6.3.2.10). Catalysed by UDP-N-acetylmuramoyl-tripeptide--D-alanyl-D-alanine ligase: D0T90_03670.
- UDPMurNAc(oyl-L-Ala-D-gamma-Glu-L-Lys-D-Ala-D-Ala) + di-trans,poly-cis-Undecaprenyl phosphate => MurAc(oyl-L-Ala-D-gamma-Glu-L-Lys-D-Ala-D-Ala)-diphospho-undecaprenol. UDPMurNAc(oyl-L-Ala-D-gamma-Glu-L-Lys-D-Ala-D-Ala) + di-trans,poly-cis-Undecaprenyl phosphate <=> UMP + MurAc(oyl-L-Ala-D-gamma-Glu-L-Lys-D-Ala-D-Ala)-diphospho-undecaprenol (R05629, EC 2.7.8.13). Catalysed by phospho-N-acetylmuramoyl-pentapeptide-transferase: D0T90_03665.
- MurAc(oyl-L-Ala-D-gamma-Glu-L-Lys-D-Ala-D-Ala)-diphospho-undecaprenol => Undecaprenyl-diphospho-N-acetylmuramoyl-(N-acetylglucosamine)-L-alanyl-gamma-D-glutamyl-L-lysyl-D-alanyl-D-alanine. MurAc(oyl-L-Ala-D-gamma-Glu-L-Lys-D-Ala-D-Ala)-diphospho-undecaprenol + UDP-N-acetyl-alpha-D-glucosamine <=> Undecaprenyl-diphospho-N-acetylmuramoyl-(N-acetylglucosamine)-L-alanyl-gamma-D-glutamyl-L-lysyl-D-alanyl-D-alanine + UDP (R05662, EC 2.4.1.227). Catalysed by UDP-N-acetylglucosamine--N-acetylmuramyl-(pentapeptide) pyrophosphoryl-undecaprenol N-acetylglucosamine transferase: murG (D0T90_03645).
- UDP-N-acetylmuramoyl-L-alanyl-D-glutamate => UDP-N-acetylmuramoyl-L-alanyl-gamma-D-glutamyl-meso-2,6-diaminopimelate. ATP + UDP-N-acetylmuramoyl-L-alanyl-D-glutamate + meso-2,6-Diaminoheptanedioate <=> ADP + Orthophosphate + UDP-N-acetylmuramoyl-L-alanyl-gamma-D-glutamyl-meso-2,6-diaminopimelate (R02788, EC 6.3.2.13). Catalysed by UDP-N-acetylmuramoyl-L-alanyl-D-glutamate--2,6-diaminopimelate ligase: D0T90_03685.
- UDP-N-acetylmuramoyl-L-alanyl-gamma-D-glutamyl-meso-2,6-diaminopimelate + D-Alanyl-D-alanine => UDP-N-acetylmuramoyl-L-alanyl-D-glutamyl-6-carboxy-L-lysyl-D-alanyl-D-alanine. ATP + UDP-N-acetylmuramoyl-L-alanyl-gamma-D-glutamyl-meso-2,6-diaminopimelate + D-Alanyl-D-alanine <=> ADP + Orthophosphate + UDP-N-acetylmuramoyl-L-alanyl-D-glutamyl-6-carboxy-L-lysyl-D-alanyl-D-alanine (R04617, EC 6.3.2.10). Catalysed by UDP-N-acetylmuramoyl-tripeptide--D-alanyl-D-alanine ligase: D0T90_03670.
- UDP-N-acetylmuramoyl-L-alanyl-D-glutamyl-6-carboxy-L-lysyl-D-alanyl-D-alanine + di-trans,poly-cis-Undecaprenyl phosphate => Undecaprenyl-diphospho-N-acetylmuramoyl-L-alanyl-D-glutamyl-meso-2,6-diaminopimeloyl-D-alanyl-D-alanine. UDP-N-acetylmuramoyl-L-alanyl-D-glutamyl-6-carboxy-L-lysyl-D-alanyl-D-alanine + di-trans,poly-cis-Undecaprenyl phosphate <=> UMP + Undecaprenyl-diphospho-N-acetylmuramoyl-L-alanyl-D-glutamyl-meso-2,6-diaminopimeloyl-D-alanyl-D-alanine (R05630, EC 2.7.8.13). Catalysed by phospho-N-acetylmuramoyl-pentapeptide-transferase: D0T90_03665.
- Undecaprenyl-diphospho-N-acetylmuramoyl-L-alanyl-D-glutamyl-meso-2,6-diaminopimeloyl-D-alanyl-D-alanine => Undecaprenyl-diphospho-N-acetylmuramoyl-(N-acetylglucosamine)-L-alanyl-D-glutamyl-meso-2,6-diaminopimeloyl-D-alanyl-D-alanine. Undecaprenyl-diphospho-N-acetylmuramoyl-L-alanyl-D-glutamyl-meso-2,6-diaminopimeloyl-D-alanyl-D-alanine + UDP-N-acetyl-alpha-D-glucosamine <=> Undecaprenyl-diphospho-N-acetylmuramoyl-(N-acetylglucosamine)-L-alanyl-D-glutamyl-meso-2,6-diaminopimeloyl-D-alanyl-D-alanine + UDP (R05032, EC 2.4.1.227). Catalysed by UDP-N-acetylglucosamine--N-acetylmuramyl-(pentapeptide) pyrophosphoryl-undecaprenol N-acetylglucosamine transferase: murG.
- UDP-N-acetyl-3-(1-carboxyvinyl)-D-glucosamine => UDP-N-acetylmuramate. UDP-N-acetylmuramate + NADP+ <=> UDP-N-acetyl-3-(1-carboxyvinyl)-D-glucosamine + NADPH + H+ (R03192, EC 1.3.1.98). Catalysed by UDP-N-acetylmuramate dehydrogenase: D0T90_00525.
- D-Alanine <=> D-Alanyl-D-alanine. ATP + 2 D-Alanine <=> ADP + Orthophosphate + D-Alanyl-D-alanine (R01150, EC 6.3.2.4). Catalysed by D-alanine-D-alanine ligase: D0T90_03505.
- trans,trans-Farnesyl diphosphate => di-trans,poly-cis-Undecaprenyl diphosphate. trans,trans-Farnesyl diphosphate + 8 Isopentenyl diphosphate <=> di-trans,poly-cis-Undecaprenyl diphosphate + 8 Diphosphate (R06447, EC 2.5.1.31). Catalysed by undecaprenyl diphosphate synthase: uppS (D0T90_04005).
- di-trans,poly-cis-Undecaprenyl diphosphate => di-trans,poly-cis-Undecaprenyl phosphate. di-trans,poly-cis-Undecaprenyl diphosphate + H2O <=> di-trans,poly-cis-Undecaprenyl phosphate + Orthophosphate (R05627, EC 3.6.1.27). Catalysed by undecaprenyl-diphosphatase: D0T90_08340.

[Other genes on the map]
- mtgA (D0T90_03360): monofunctional biosynthetic peptidoglycan transglycosylase [K03814; EC 2.4.99.28]
- D0T90_07040: penicillin-binding protein 1A [K05366; EC 2.4.99.28, 3.4.16.4]
- ftsW (D0T90_03650): putative lipid II flippase FtsW [K03588; EC 2.4.99.28]
- rodA (D0T90_07515): rod shape-determining protein RodA [K05837; EC 2.4.99.28]
- mrdA (D0T90_07510): penicillin-binding protein 2 [K05515; EC 3.4.16.4]
- D0T90_03690: penicillin-binding protein 2 [K03587; EC 3.4.16.4]
- D0T90_00440: D-alanyl-D-alanine carboxypeptidase [K07258; EC 3.4.16.4]
- dacB (D0T90_06730): D-alanyl-D-alanine carboxypeptidase/D-alanyl-D-alanine-endopeptidase [K07259; EC 3.4.16.4, 3.4.21.-]

This pathway is Peptidoglycan biosynthesis - Neisseria animalis.
KEGG pathway naq00550
Class: Metabolism > Glycan biosynthesis and metabolism
